IMP biosynthesis via de novo pathway in Thalassococcus halodurans

Class: Purine metabolism. Proteins placed by automatic annotation (unreviewed entries).

Sub-pathway: IMP from 5-formamido-1-(5-phospho-D-ribosyl)imidazole-4-carboxamide
Step 1 of 1: IMP cyclohydrolase (EC 3.5.4.10); phosphoribosylaminoimidazolecarboxamide formyltransferase (EC 2.1.2.3). Genes: purH (SAMN04488045_0917, A0A1H5U9I4)
  IMP + H2O = 5-formamido-1-(5-phospho-D-ribosyl)imidazole-4-carboxamide [RHEA:18445]
  (6R)-10-formyltetrahydrofolate + 5-amino-1-(5-phospho-beta-D-ribosyl)imidazole-4-carboxamide = 5-formamido-1-(5-phospho-D-ribosyl)imidazole-4-carboxamide + (6S)-5,6,7,8-tetrahydrofolate [RHEA:22192]

Sub-pathway: N(1)-(5-phospho-D-ribosyl)glycinamide from 5-phospho-alpha-D-ribose 1-diphosphate
Step 1 of 2: amidophosphoribosyltransferase (EC 2.4.2.14). Genes: purF (SAMN04488045_1663, A0A1H5X1E0)
  5-phospho-beta-D-ribosylamine + L-glutamate + diphosphate = 5-phospho-alpha-D-ribose 1-diphosphate + L-glutamine + H2O [RHEA:14905]
Step 2 of 2: phosphoribosylamine--glycine ligase (EC 6.3.4.13). Genes: purD (SAMN04488045_0330, A0A1H5SQ33)
  5-phospho-beta-D-ribosylamine + glycine + ATP = N(1)-(5-phospho-beta-D-ribosyl)glycinamide + ADP + phosphate + H(+) [RHEA:17453]

Sub-pathway: N(2)-formyl-N(1)-(5-phospho-D-ribosyl)glycinamide from N(1)-(5-phospho-D-ribosyl)glycinamide (10-formyl THF route)
Step 1 of 1: phosphoribosylglycinamide formyltransferase 1 (EC 2.1.2.2). Genes: purN (SAMN04488045_1266, A0A1H5W0P1)
  N(1)-(5-phospho-beta-D-ribosyl)glycinamide + (6R)-10-formyltetrahydrofolate = N(2)-formyl-N(1)-(5-phospho-beta-D-ribosyl)glycinamide + (6S)-5,6,7,8-tetrahydrofolate + H(+) [RHEA:15053]

Sub-pathway: 5-amino-1-(5-phospho-D-ribosyl)imidazole from N(2)-formyl-N(1)-(5-phospho-D-ribosyl)glycinamide
Step 1 of 2: phosphoribosylformylglycinamidine synthase (EC 6.3.5.3). Genes: purS (SAMN04488045_1189, A0A1H5VVQ2), purL (SAMN04488045_1646, A0A1H5WZM7)
  N(2)-formyl-N(1)-(5-phospho-beta-D-ribosyl)glycinamide + L-glutamine + ATP + H2O = 2-formamido-N(1)-(5-O-phospho-beta-D-ribosyl)acetamidine + L-glutamate + ADP + phosphate + H(+) [RHEA:17129]
Step 1 of 2: phosphoribosylformylglycinamidine synthase (EC 6.3.5.3); glutaminase (EC 3.5.1.2). Genes: purQ (SAMN04488045_1190, A0A1H5VUL9)
  N(2)-formyl-N(1)-(5-phospho-beta-D-ribosyl)glycinamide + L-glutamine + ATP + H2O = 2-formamido-N(1)-(5-O-phospho-beta-D-ribosyl)acetamidine + L-glutamate + ADP + phosphate + H(+) [RHEA:17129]
  L-glutamine + H2O = L-glutamate + NH4(+) [RHEA:15889]
Step 2 of 2: phosphoribosylformylglycinamidine cyclo-ligase (EC 6.3.3.1). Genes: purM (SAMN04488045_1265, A0A1H5W0M3)
  2-formamido-N(1)-(5-O-phospho-beta-D-ribosyl)acetamidine + ATP = 5-amino-1-(5-phospho-beta-D-ribosyl)imidazole + ADP + phosphate + H(+) [RHEA:23032]

Sub-pathway: 5-amino-1-(5-phospho-D-ribosyl)imidazole-4-carboxylate from 5-amino-1-(5-phospho-D-ribosyl)imidazole (N5-CAIR route)
Step 1 of 2: 5-(carboxyamino)imidazole ribonucleotide synthase (EC 6.3.4.18). Genes: purK (SAMN04488045_3012, A0A1H6ANA2)
  5-amino-1-(5-phospho-beta-D-ribosyl)imidazole + hydrogencarbonate + ATP = 5-carboxyamino-1-(5-phospho-D-ribosyl)imidazole + ADP + phosphate + 2 H(+) [RHEA:19317]
Step 2 of 2: 5-(carboxyamino)imidazole ribonucleotide mutase (EC 5.4.99.18). Genes: purE (SAMN04488045_3011, A0A1H6AN71)
  5-carboxyamino-1-(5-phospho-D-ribosyl)imidazole + H(+) = 5-amino-1-(5-phospho-D-ribosyl)imidazole-4-carboxylate [RHEA:13193]

Sub-pathway: 5-amino-1-(5-phospho-D-ribosyl)imidazole-4-carboxamide from 5-amino-1-(5-phospho-D-ribosyl)imidazole-4-carboxylate
Step 1 of 2: phosphoribosylaminoimidazolesuccinocarboxamide synthase (EC 6.3.2.6). Genes: purC (SAMN04488045_1188, A0A1H5VUU3)
  5-amino-1-(5-phospho-D-ribosyl)imidazole-4-carboxylate + L-aspartate + ATP = (2S)-2-[5-amino-1-(5-phospho-beta-D-ribosyl)imidazole-4-carboxamido]succinate + ADP + phosphate + 2 H(+) [RHEA:22628]
Step 2 of 2: adenylosuccinate lyase (EC 4.3.2.2). Genes: SAMN04488045_1314 (A0A1H5W5J8)
  (2S)-2-[5-amino-1-(5-phospho-beta-D-ribosyl)imidazole-4-carboxamido]succinate = 5-amino-1-(5-phospho-beta-D-ribosyl)imidazole-4-carboxamide + fumarate [RHEA:23920]
  N(6)-(1,2-dicarboxyethyl)-AMP = fumarate + AMP [RHEA:16853]

Sub-pathway: formate from 10-formyl-5,6,7,8-tetrahydrofolate
Step 1 of 1: formyltetrahydrofolate deformylase (EC 3.5.1.10). Genes: purU (SAMN04488045_3695, A0A1H6BQM3)
  (6R)-10-formyltetrahydrofolate + H2O = (6S)-5,6,7,8-tetrahydrofolate + formate + H(+) [RHEA:19833]
